Plasmalogen Synthesis (SMP0087415, PW088434)

Organism: Drosophila melanogaster
Category: Metabolite Pathway / Metabolic
Propagated by homology from SMP0000479

Summary
Plasmalogens are a class of phospholipids found in animals. Plasmalogens are thought to influence membrane dynamics and fatty acid levels, while also having roles in intracellular signalling and as antioxidants. Plasmalogens consist of a glycerol backbone with an vinyl-ether-linked alkyl chain at the sn-1 position, an ester-linked long-chain fatty acid at the sn-2 position, and a head group attached to the sn-3 position through a phosphodiester linkage. It is the vinyl-ether-linkage that separates plasmalogens from other phospholipids. Plasmalogen biosynthesis begins in the peroxisomes, where the integral membrane protein dihydroxyacetone phosphate acyltransferase (DHAPAT) catalyzes the esterification of the free hydroxyl group of dihydroxyacetone phosphate (DHAP) with a molecule any of long chain acyl CoA. Next, alkyl-DHAP synthase, a peroxisomal enzyme associated with DHAPAT, replaces the fatty acid on the DHAP with a long chain fatty alcohol. The third step of plasmalogen biosynthesis is catalyzed by the enzyme acyl/alkyl-DHAP reductase, which is found in the membrane of both the peroxisome and endoplasmic reticulum (ER). Acyl/alkyl-DHAP reductase uses NADPH as a cofactor to reduce the ketone of the 1-alkyl-DHAP using a classical hydride transfer mechanism. The remainder of plasmalogen synthesis occurs using enzymes in the ER. Lysophosphatidate acyltransferases (LPA-ATs) transfer the acyl component of a polyunsaturated acyl-CoA to the the 1-alkyl-DHAP, creating a 1-alkyl-2-acylglycerol 3-phosphate. The phosphate is then removed by lipid phosphate phosphohydrolase I (PAP-I), and the head group is attached by a choline/ethanolaminephosphotransferase. The majority of plasmalogens have either ethanolamine or choline as a headgroup, although a small amount of serine and inositol-linked ether-phospholipids can also be found. In the final step, the vinyl-ether linkage is created by plasmanylethanolamine desaturase, which catalyzes the formation of a double bond in the alkyl chain of the plasmalogen.

Steps
1. Eicosanoyl-CoA + Dihydroxyacetone phosphate => Coenzyme A + DHAP(18:0); catalysed by Dihydroxyacetone phosphate acyltransferase and Alkyldihydroxyacetonephosphate synthase (Agps, Dhap-at); EC 2.3.1.42; in Peroxisome
2. Octadecanol + DHAP(18:0) => Stearic acid + DHAP(18:0e); catalysed by Dihydroxyacetone phosphate acyltransferase and Alkyldihydroxyacetonephosphate synthase (Agps, Dhap-at); EC 2.3.1.42; in Peroxisome
3. Transport: DHAP(18:0e) [Peroxisome] => DHAP(18:0e) [Endoplasmic Reticulum]
4. LPA(18:0e/0:0) + Arachidonyl-CoA => 1-alkyl-2-acylglycerol 3 phosphate(18:0/20:4) + Coenzyme A; catalysed by 1-acyl-sn-glycerol-3-phosphate acyltransferase (Agpat1); EC 2.3.1.51; in Endoplasmic Reticulum
5. 1-alkyl-2-acylglycerol 3 phosphate(18:0/20:4) + Water => 1-alkyl-2-acylglycerol + Phosphate; catalysed by Putative phosphatidate phosphatase (wun); EC 3.1.3.4; in Endoplasmic Reticulum
6. CDP-Ethanolamine + 1-alkyl-2-acylglycerol => Cytidine monophosphate + 1-alkyl-2-acylglycerol 3 phosphoethanolamine(18:0/20:4); catalysed by Bb in a boxcar, isoform B (bbc); in Endoplasmic Reticulum

Proteins
1-acyl-sn-glycerol-3-phosphate acyltransferase (Agpat1, Q9VYJ4); Alkyldihydroxyacetonephosphate synthase (Agps, Q9V778); Putative glycerol-3-phosphate acyltransferase (Dhap-at, Q9NHF2); Bb in a boxcar, isoform B (bbc, A1Z9E0); Putative phosphatidate phosphatase (wun, Q9U9Y7)

Metabolites
1-alkyl-2-acylglycerol; 1-alkyl-2-acylglycerol 3 phosphate(18:0/20:4); 1-alkyl-2-acylglycerol 3 phosphoethanolamine(18:0/20:4); Arachidonyl-CoA; CDP-Ethanolamine; Coenzyme A; Cytidine monophosphate; DHAP(18:0); DHAP(18:0e); Dihydroxyacetone phosphate; Eicosanoyl-CoA; LPA(18:0e/0:0); Octadecanol; Phosphate; Stearic acid; Water

References
PMID 10731132, PMID 12537572, PMID 12537569, PMID 8985246, PMID 12537568